Organism: Daphoenositta chrysoptera. Proteins placed by automatic annotation (unreviewed entries).

Member: diacylglycerol kinase (ATP) (EC 2.7.1.107). Genes: Dgkd (DAPCHR_R08263, A0A7K6G1H5)
  a 1,2-diacyl-sn-glycerol + ATP = a 1,2-diacyl-sn-glycero-3-phosphate + ADP + H(+) [RHEA:10272]
  1,2-di-(9Z-octadecenoyl)-sn-glycerol + ATP = 1,2-di-(9Z-octadecenoyl)-sn-glycero-3-phosphate + ADP + H(+) [RHEA:40327]
Member: diacylglycerol kinase (ATP) (EC 2.7.1.107). Genes: Dgki (DAPCHR_R03698, A0A7K6G1F4)
  a 1,2-diacyl-sn-glycerol + ATP = a 1,2-diacyl-sn-glycero-3-phosphate + ADP + H(+) [RHEA:10272]
  1,2-di-(9Z-octadecenoyl)-sn-glycerol + ATP = 1,2-di-(9Z-octadecenoyl)-sn-glycero-3-phosphate + ADP + H(+) [RHEA:40327]
  1-octadecanoyl-2-(5Z,8Z,11Z,14Z-eicosatetraenoyl)-sn-glycerol + ATP = 1-octadecanoyl-2-(5Z,8Z,11Z,14Z-eicosatetraenoyl)-sn-glycero-3-phosphate + ADP + H(+) [RHEA:40323]
Member: diacylglycerol kinase (ATP) (EC 2.7.1.107). Genes: Dgkb_0 (DAPCHR_R11346, A0A7K6FAS6)
  a 1,2-diacyl-sn-glycerol + ATP = a 1,2-diacyl-sn-glycero-3-phosphate + ADP + H(+) [RHEA:10272]
  1,2-di-(9Z-octadecenoyl)-sn-glycerol + ATP = 1,2-di-(9Z-octadecenoyl)-sn-glycero-3-phosphate + ADP + H(+) [RHEA:40327]
  1-octadecanoyl-2-(5Z,8Z,11Z,14Z-eicosatetraenoyl)-sn-glycerol + ATP = 1-octadecanoyl-2-(5Z,8Z,11Z,14Z-eicosatetraenoyl)-sn-glycero-3-phosphate + ADP + H(+) [RHEA:40323]
  1,2-didecanoyl-sn-glycerol + ATP = 1,2-didecanoyl-sn-glycero-3-phosphate + ADP + H(+) [RHEA:43428]
Member: diacylglycerol kinase (ATP) (EC 2.7.1.107). Genes: Dgke (DAPCHR_R10856, A0A7K6FBJ1)
  a 1,2-diacyl-sn-glycerol + ATP = a 1,2-diacyl-sn-glycero-3-phosphate + ADP + H(+) [RHEA:10272]
  1,2-di-(9Z-octadecenoyl)-sn-glycerol + ATP = 1,2-di-(9Z-octadecenoyl)-sn-glycero-3-phosphate + ADP + H(+) [RHEA:40327]
  1-octadecanoyl-2-(9Z,12Z)-octadecadienoyl-sn-glycerol + ATP = 1-octadecanoyl-2-(9Z,12Z-octadecadienoyl)-sn-glycero-3-phosphate + ADP + H(+) [RHEA:40339]
  1-hexadecanoyl-2-(5Z,8Z,11Z,14Z-eicosatetraenoyl)-sn-glycerol + ATP = 1-hexadecanoyl-2-(5Z,8Z,11Z,14Z-eicosatetraenoyl)-sn-glycero-3-phosphate + ADP + H(+) [RHEA:40335]
  1-eicosanoyl-2-(5Z,8Z,11Z,14Z)-eicosatetraenoyl-sn-glycerol + ATP = 1-eicosanoyl-2-(5Z,8Z,11Z,14Z)-eicosatetraenoyl-sn-glycero-3-phosphate + ADP + H(+) [RHEA:40331]
  1,2-di-(5Z,8Z,11Z,14Z)-eicosatetraenoyl-sn-glycerol + ATP = 1,2-di-(5Z,8Z,11Z,14Z)-eicosatetraenoyl-sn-glycero-3-phosphate + ADP + H(+) [RHEA:40351]
  1,2-di-(9Z,12Z-octadecadienoyl)-sn-glycerol + ATP = 1,2-di-(9Z,12Z-octadecadienoyl)-sn-glycero-3-phosphate + ADP + H(+) [RHEA:40355]
Member: diacylglycerol kinase (ATP) (EC 2.7.1.107); ceramide kinase (EC 2.7.1.138); acylglycerol kinase (EC 2.7.1.94). Genes: Agk (DAPCHR_R03699, A0A7K6G1D9)
  a 1,2-diacyl-sn-glycerol + ATP = a 1,2-diacyl-sn-glycero-3-phosphate + ADP + H(+) [RHEA:10272]
  1,2-di-(9Z-octadecenoyl)-sn-glycerol + ATP = 1,2-di-(9Z-octadecenoyl)-sn-glycero-3-phosphate + ADP + H(+) [RHEA:40327]
  1-(9Z-octadecenoyl)-sn-glycerol + ATP = 1-(9Z-octadecenoyl)-sn-glycero-3-phosphate + ADP + H(+) [RHEA:41079]
  1-hexadecanoyl-sn-glycerol + ATP = 1-hexadecanoyl-sn-glycero-3-phosphate + ADP + H(+) [RHEA:43308]
  N-(hexanoyl)sphing-4-enine + ATP = N-hexanoylsphing-4-enine 1-phosphate + ADP + H(+) [RHEA:43312]
  2-(5Z,8Z,11Z,14Z-eicosatetraenoyl)-glycerol + ATP = 2-(5Z,8Z,11Z,14Z-eicosatetraenoyl)-sn-glycero-3-phosphate + ADP + H(+) [RHEA:43316]
  an N-acylsphing-4-enine + ATP = an N-acylsphing-4-enine 1-phosphate + ADP + H(+) [RHEA:17929]
  a 2-acylglycerol + ATP = a 2-acyl-sn-glycerol 3-phosphate + ADP + H(+) [RHEA:39847]
  a 1-acyl-sn-glycerol + ATP = a 1-acyl-sn-glycero-3-phosphate + ADP + H(+) [RHEA:33747]
  1-(5Z,8Z,11Z,14Z-eicosatetraenoyl)-sn-glycerol + ATP = 1-(5Z,8Z,11Z,14Z-eicosatetraenoyl)-sn-glycero-3-phosphate + ADP + H(+) [RHEA:43328]
  a monoacylglycerol + ATP = a monoacyl-sn-glycero-3-phosphate + ADP + H(+) [RHEA:19293]
Member: diacylglycerol kinase (ATP) (EC 2.7.1.107). Genes: Dgkh (DAPCHR_R01830, A0A7K6FHP9)
  1,2-di-(9Z-octadecenoyl)-sn-glycerol + ATP = 1,2-di-(9Z-octadecenoyl)-sn-glycero-3-phosphate + ADP + H(+) [RHEA:40327]
  a 1,2-diacyl-sn-glycerol + ATP = a 1,2-diacyl-sn-glycero-3-phosphate + ADP + H(+) [RHEA:10272]
Member: diacylglycerol kinase (ATP) (EC 2.7.1.107); alkylglycerol kinase (EC 2.7.1.93). Genes: Dgkq (DAPCHR_R08954, A0A7K6FLR9)
  1,2-di-(9Z-octadecenoyl)-sn-glycerol + ATP = 1,2-di-(9Z-octadecenoyl)-sn-glycero-3-phosphate + ADP + H(+) [RHEA:40327]
  a 1,2-diacyl-sn-glycerol + ATP = a 1,2-diacyl-sn-glycero-3-phosphate + ADP + H(+) [RHEA:10272]
  1-octadecanoyl-2-(5Z,8Z,11Z,14Z-eicosatetraenoyl)-sn-glycerol + ATP = 1-octadecanoyl-2-(5Z,8Z,11Z,14Z-eicosatetraenoyl)-sn-glycero-3-phosphate + ADP + H(+) [RHEA:40323]
  1-O-hexadecyl-sn-glycerol + ATP = 1-O-hexadecyl-sn-glycero-3-phosphate + ADP + H(+) [RHEA:41672]
  a 1-O-alkyl-sn-glycerol + ATP = a 1-O-alkyl-sn-glycero-3-phosphate + ADP + H(+) [RHEA:16937]
  1-O-alkyl-2-acyl-sn-glycerol + ATP = 1-O-alkyl-2-acyl-sn-glycero-3-phosphate + ADP + H(+) [RHEA:44072]
  1-O-hexadecyl-2-acetyl-sn-glycerol + ATP = 1-O-hexadecyl-2-acetyl-sn-glycero-3-phosphate + ADP + H(+) [RHEA:41676]
Member: diacylglycerol kinase (ATP) (EC 2.7.1.107). Genes: Dgkb_1 (DAPCHR_R09823, A0A7K6FM53)
  1,2-di-(9Z-octadecenoyl)-sn-glycerol + ATP = 1,2-di-(9Z-octadecenoyl)-sn-glycero-3-phosphate + ADP + H(+) [RHEA:40327]
  a 1,2-diacyl-sn-glycerol + ATP = a 1,2-diacyl-sn-glycero-3-phosphate + ADP + H(+) [RHEA:10272]
  1-octadecanoyl-2-(5Z,8Z,11Z,14Z-eicosatetraenoyl)-sn-glycerol + ATP = 1-octadecanoyl-2-(5Z,8Z,11Z,14Z-eicosatetraenoyl)-sn-glycero-3-phosphate + ADP + H(+) [RHEA:40323]
  1,2-didecanoyl-sn-glycerol + ATP = 1,2-didecanoyl-sn-glycero-3-phosphate + ADP + H(+) [RHEA:43428]
Member: diacylglycerol kinase (ATP) (EC 2.7.1.107); alkylglycerol kinase (EC 2.7.1.93). Genes: Dgkz (DAPCHR_R10633, A0A7K6FB12)
  1,2-di-(9Z-octadecenoyl)-sn-glycerol + ATP = 1,2-di-(9Z-octadecenoyl)-sn-glycero-3-phosphate + ADP + H(+) [RHEA:40327]
  a 1,2-diacyl-sn-glycerol + ATP = a 1,2-diacyl-sn-glycero-3-phosphate + ADP + H(+) [RHEA:10272]
  1-octadecanoyl-2-(5Z,8Z,11Z,14Z-eicosatetraenoyl)-sn-glycerol + ATP = 1-octadecanoyl-2-(5Z,8Z,11Z,14Z-eicosatetraenoyl)-sn-glycero-3-phosphate + ADP + H(+) [RHEA:40323]
  1,2-didecanoyl-sn-glycerol + ATP = 1,2-didecanoyl-sn-glycero-3-phosphate + ADP + H(+) [RHEA:43428]
  1-O-hexadecyl-2-acetyl-sn-glycerol + ATP = 1-O-hexadecyl-2-acetyl-sn-glycero-3-phosphate + ADP + H(+) [RHEA:41676]
  a 1-O-alkyl-sn-glycerol + ATP = a 1-O-alkyl-sn-glycero-3-phosphate + ADP + H(+) [RHEA:16937]
  1-O-hexadecyl-sn-glycerol + ATP = 1-O-hexadecyl-sn-glycero-3-phosphate + ADP + H(+) [RHEA:41672]
  1-O-alkyl-2-acyl-sn-glycerol + ATP = 1-O-alkyl-2-acyl-sn-glycero-3-phosphate + ADP + H(+) [RHEA:44072]
  1-O-hexadecyl-2-(9Z-octadecenoyl)-sn-glycerol + ATP = 1-O-hexadecyl-2-(9Z-octadecenoyl)-sn-glycero-3-phosphate + ADP + H(+) [RHEA:40407]
  1-O-hexadecyl-2-(5Z,8Z,11Z,14Z-eicosatetraenoyl)-sn-glycerol + ATP = 1-O-hexadecyl-2-(5Z,8Z,11Z,14Z-eicosatetraenoyl)-sn-glycero-3-phosphate + ADP + H(+) [RHEA:40403]
  1-hexadecanoyl-2-(9Z-octadecenoyl)-sn-glycerol + ATP = 1-hexadecanoyl-2-(9Z-octadecenoyl)-sn-glycero-3-phosphate + ADP + H(+) [RHEA:43416]
  1,2-di-(5Z,8Z,11Z,14Z)-eicosatetraenoyl-sn-glycerol + ATP = 1,2-di-(5Z,8Z,11Z,14Z)-eicosatetraenoyl-sn-glycero-3-phosphate + ADP + H(+) [RHEA:40351]
  1-hexadecanoyl-2-(5Z,8Z,11Z,14Z-eicosatetraenoyl)-sn-glycerol + ATP = 1-hexadecanoyl-2-(5Z,8Z,11Z,14Z-eicosatetraenoyl)-sn-glycero-3-phosphate + ADP + H(+) [RHEA:40335]
  1-eicosanoyl-2-(5Z,8Z,11Z,14Z)-eicosatetraenoyl-sn-glycerol + ATP = 1-eicosanoyl-2-(5Z,8Z,11Z,14Z)-eicosatetraenoyl-sn-glycero-3-phosphate + ADP + H(+) [RHEA:40331]
  1,2-ditetradecanoyl-sn-glycerol + ATP = 1,2-ditetradecanoyl-sn-glycero-3-phosphate + ADP + H(+) [RHEA:43444]
  1-(9Z-octadecenoyl)-2-hexadecanoyl-sn-glycerol + ATP = 1-(9Z)-octadecenoyl-2-hexadecanoyl-sn-glycero-3-phosphate + ADP + H(+) [RHEA:43420]
  1-octadecanoyl-2-(9Z-octadecenoyl)-sn-glycerol + ATP = 1-octadecanoyl-2-(9Z-octadecenoyl)-sn-glycero-3-phosphate + ADP + H(+) [RHEA:43424]
  1-octadecanoyl-2-(4Z,7Z,10Z,13Z,16Z,19Z-docosahexaenoyl)-sn-glycerol + ATP = 1-octadecanoyl-2-(4Z,7Z,10Z,13Z,16Z,19Z-docosahexaenoyl)-sn-glycero-3-phosphate + ADP + H(+) [RHEA:40359]

Pathway: glycerolipid metabolism (lipid metabolism) in Daphoenositta chrysoptera.
